# Valine, leucine and isoleucine degradation - Fusobacterium periodonticum
KEGG pathway fpei00280
Organism: Fusobacterium periodonticum (Prokaryotes > Bacteria > Fusobacteriota > Fusobacterium)
Derived from the reference map by orthology, which does not show that the pathway is active here.
Class: Metabolism > Amino acid metabolism

[Reactions]
- L-Leucine <=> 4-Methyl-2-oxopentanoate. L-Leucine + 2-Oxoglutarate <=> 4-Methyl-2-oxopentanoate + L-Glutamate (R01090, EC 2.6.1.42). Catalysed by branched-chain amino acid aminotransferase: C4N17_01540.
- (S)-2-Methylbutanoyl-CoA => 2-Methylbut-2-enoyl-CoA. (S)-2-Methylbutanoyl-CoA + Acceptor <=> 2-Methylbut-2-enoyl-CoA + Reduced acceptor (R03172, EC 1.3.8.1). Catalysed by butyryl-CoA dehydrogenase: C4N17_06625.
- Acetyl-CoA <=> Acetoacetyl-CoA. 2 Acetyl-CoA <=> CoA + Acetoacetyl-CoA (R00238, EC 2.3.1.9). Catalysed by acetyl-CoA C-acetyltransferase: C4N17_02335.
- 2-Methylpropanoyl-CoA => 2-Methylprop-2-enoyl-CoA. 2-Methylpropanoyl-CoA + Acceptor <=> 2-Methylprop-2-enoyl-CoA + Reduced acceptor (R02661, EC 1.3.8.1). Catalysed by butyryl-CoA dehydrogenase: C4N17_06625.
- (S)-Methylmalonate semialdehyde => Methylmalonate. (S)-Methylmalonate semialdehyde + NAD+ + H2O <=> Methylmalonate + NADH + H+ (R03869, EC 1.2.1.3). Catalysed by aldehyde dehydrogenase (NAD+): C4N17_12150.
- L-Valine <=> 3-Methyl-2-oxobutanoic acid. L-Valine + 2-Oxoglutarate <=> 3-Methyl-2-oxobutanoic acid + L-Glutamate (R01214, EC 2.6.1.42). Catalysed by branched-chain amino acid aminotransferase: C4N17_01540.
- L-Isoleucine <=> (S)-3-Methyl-2-oxopentanoic acid. L-Isoleucine + 2-Oxoglutarate <=> (S)-3-Methyl-2-oxopentanoic acid + L-Glutamate (R02199, EC 2.6.1.42). Catalysed by branched-chain amino acid aminotransferase: C4N17_01540.
